Carnitine biosynthesis in Bipolaris oryzae ATCC 44560

Class: Amine and polyamine biosynthesis. Proteins placed by automatic annotation (unreviewed entries).

Member: trimethyllysine dioxygenase (EC 1.14.11.8). Genes: COCMIDRAFT_38194 (W6Z8Q2)
  N(6),N(6),N(6)-trimethyl-L-lysine + 2-oxoglutarate + O2 = (3S)-3-hydroxy-N(6),N(6),N(6)-trimethyl-L-lysine + succinate + CO2 [RHEA:14181]
